Erythritol degradation in Enhydrobacter aerosaccus

Class: Carbohydrate metabolism. Proteins placed by automatic annotation (unreviewed entries).

Member: L-erythrulose-1-phosphate isomerase (EC 5.3.1.33). Genes: tpiA (SAMN02745126_01272, A0A1T4L0A7)
  L-erythrulose 1-phosphate = D-erythrulose 4-phosphate [RHEA:49588]
